# Cell wall organisation > cellulose > cellulose-hemicellulose network assembly

Organism: Zea mays
Source: MapMan bin assignment (PLAZA 5.0)

Cell wall organisation > cellulose > cellulose-hemicellulose network assembly > regulatory protein (CTL) (1):
- bk4 (brittle stalk4)

Cell wall organisation > cellulose > cellulose-hemicellulose network assembly > regulatory protein (COB) (9):
- LOC100037798 (brittle stalk-2-like protein 4)
- LOC100279563 (uncharacterized LOC100279563)
- LOC778435 (brittle stalk 2)
- LOC103646135 (COBRA-like protein 7)
- LOC100037800 (brittle stalk-2-like protein 7)
- LOC100037828 (brittle stalk-2-like protein 5)
- Zm00001eb035300
- LOC100037799 (brittle stalk-2-like protein 6)
- LOC541793 (brittle stalk-2-like protein 3)

Cell wall organisation > cellulose > cellulose-hemicellulose network assembly > regulatory protein (KOBITO) (2):
LOC100273097, LOC100285082

Identifier: 21.1.2
Parent bin: Cell wall organisation > cellulose
Child terms with annotated genes: Cell wall organisation > cellulose > cellulose-hemicellulose network assembly > regulatory protein (CTL) (1); Cell wall organisation > cellulose > cellulose-hemicellulose network assembly > regulatory protein (COB) (9); Cell wall organisation > cellulose > cellulose-hemicellulose network assembly > regulatory protein (KOBITO) (2)
